Carbon fixation pathways in prokaryotes - Clostridium gasigenes
KEGG pathway cgas00720
Organism: Clostridium gasigenes (Prokaryotes > Bacteria > Clostridia > Clostridium)
Projected from a reference pathway through KEGG orthologs, so not all of it need apply to this organism.
Class: Metabolism > Energy metabolism

Carbon fixation is an important pathway for autotrophs living in various environments. Plants and cyanobacteria fix CO2 as organic compounds using solar energy mainly by the reductive pentose phosphate cycle (also called Calvin cycle, Calvin-Benson cycle, or Calvin-Benson-Bassham cycle). There are, at least, five additional carbon fixation pathways known to exist in autotrophic bacteria and archaea, which differ in reducing compounds, energy source, and oxygen sensitivity of enzymes. (i) The reductive citric acid cycle (Arnon-Buchanan cycle) is found in microaerophiles and anaerobes, such as green sulfur bacteria. In one complete turn of this cycle, four molecules of CO2 are fixed by the enzymes that are sensitive to oxygen, resulting in the production of one molecule of oxaloacetate, which is itself an intermediate of the cycle. (ii) The reductive acetyl-CoA pathway (Wood-Ljungdahl pathway) is found in strictly anaerobic bacteria and archaea (Proteobacteria, Planctomycetes, Spirochaetes, and Euryarchaeota), some of which are methane-forming. A bifunctional enzyme, carbon monoxide dehydrogenase/acetyl-CoA synthase, catalyzes the reactions from CO2 to CO and from CO2 to a methyl group, and then to generate acetyl-CoA. (iii) The 3-hydroxypropionate bicycle is found in some green non-sulphur bacteria of the family Chloroflexaceae. In one complete turn of this bicycle, three molecules of bicarbonate are converted into one molecule of pyruvate. In addition, this bicycle provides the secondary benefit of useful intermediates for biosynthesis: acetyl-CoA, glyoxylate, and succinyl-CoA. (iv) The hydroxypropionate-hydroxybutyrate cycle is found in aerobic Crenarchaeota, Acidianus, Metallosphaera, and Sulfolobales. Some of the intermediates and the carboxylation reactions are the same as in the 3-hydroxypropionate bicycle. One complete turn of this cycle generates two molecules of acetyl-CoA, one of which is reutilized in the the cycle and the other is removed for cell material biosynthesis. (v) The dicarboxylate-hydroxybutyrate cycle was named after its intermediates: succinate (a kind of dicarboxylate) and hydroxybutyrate. This cycle has been found only in Ignicoccus hospitals, a strictly anaerobic hyperthermophilic archaea. Recent genome study suggests that this cycle may exist in Desulfurococcales (to which Ignicoccus belongs) and Thermoproteales (a taxon close to the origin of archaea). The first half of the cycle, from acetyl-CoA to succinate-CoA, corresponds to the reductive citric acid cycle and the latter half of the cycle, from succinate-CoA to two molecules of acetyl-CoA, corresponds to the hydroxypropionate-hydroxybutyrate cycle.

## Phosphate acetyltransferase-acetate kinase pathway, acetyl-CoA => acetate (module M00579, complete in this genome)
(1) Acetyl-CoA <=> Acetyl phosphate. Acetyl-CoA + Orthophosphate <=> CoA + Acetyl phosphate (R00230, EC 2.3.1.8). Catalysed by phosphate acetyltransferase: pta (J1C67_17295); putative phosphotransacetylase: J1C67_01525.
(2) Acetyl phosphate <=> Acetate. ATP + Acetate <=> ADP + Acetyl phosphate (R00315, EC 2.7.2.1). Catalysed by acetate kinase: J1C67_11670, J1C67_17290.

## Further reactions
  Acetyl-CoA => Malonyl-CoA. ATP + Acetyl-CoA + HCO3- <=> ADP + Orthophosphate + Malonyl-CoA (R00742, EC 6.4.1.2). Catalysed by acetyl-CoA carboxylase, biotin carboxylase subunit: J1C67_17665; acetyl-CoA carboxylase carboxyl transferase subunit alpha: J1C67_17655; acetyl-CoA carboxylase carboxyl transferase subunit beta: J1C67_17660; acetyl-CoA carboxylase biotin carboxyl carrier protein: accB (J1C67_17675).
  Fumarate <=> (S)-Malate. (S)-Malate <=> Fumarate + H2O (R01082, EC 4.2.1.2). Catalysed by fumarate hydratase subunit alpha: J1C67_04625; fumarate hydratase subunit beta: J1C67_04620.
  Acetoacetyl-CoA => Acetyl-CoA. 2 Acetyl-CoA <=> CoA + Acetoacetyl-CoA (R00238, EC 2.3.1.9). Catalysed by acetyl-CoA C-acetyltransferase: J1C67_03535.
  Acetyl-CoA => Pyruvate. 2 Reduced ferredoxin + Acetyl-CoA + CO2 + 2 H+ <=> 2 Oxidized ferredoxin + Pyruvate + CoA (R01196, EC 1.2.7.1). Catalysed by pyruvate-ferredoxin/flavodoxin oxidoreductase: nifJ (J1C67_01100).
  Acetyl-CoA => Pyruvate. Pyruvate + CoA + Oxidized flavodoxin <=> Acetyl-CoA + CO2 + Reduced flavodoxin (R10866, EC 1.2.8.1). Catalysed by pyruvate-ferredoxin/flavodoxin oxidoreductase: nifJ.
  Pyruvate => Phosphoenolpyruvate. ATP + Pyruvate + Orthophosphate <=> AMP + Phosphoenolpyruvate + Diphosphate (R00206, EC 2.7.9.1). Catalysed by pyruvate, orthophosphate dikinase: J1C67_00500.
  2-Oxoglutarate => Isocitrate. Isocitrate + NADP+ <=> 2-Oxoglutarate + CO2 + NADPH + H+ (R00267, EC 1.1.1.42). Catalysed by isocitrate dehydrogenase: J1C67_12995.
  Formate + Tetrahydrofolate => 10-Formyltetrahydrofolate. Tetrahydrofolate + Formate + ATP <=> ADP + Orthophosphate + 10-Formyltetrahydrofolate (R00943, EC 6.3.4.3). Catalysed by formate--tetrahydrofolate ligase: J1C67_05165.
  10-Formyltetrahydrofolate => 5,10-Methenyltetrahydrofolate. 5,10-Methenyltetrahydrofolate + H2O <=> 10-Formyltetrahydrofolate + H+ (R01655, EC 3.5.4.9). Catalysed by methylenetetrahydrofolate dehydrogenase (NADP+) / methenyltetrahydrofolate cyclohydrolase: J1C67_14730; methenyltetrahydrofolate cyclohydrolase: J1C67_14320.
  5,10-Methenyltetrahydrofolate => 5,10-Methylenetetrahydrofolate. 5,10-Methylenetetrahydrofolate + NADP+ <=> 5,10-Methenyltetrahydrofolate + NADPH (R01220, EC 1.5.1.5). Catalysed by methylenetetrahydrofolate dehydrogenase (NADP+) / methenyltetrahydrofolate cyclohydrolase: J1C67_14730.
  5,10-Methylenetetrahydrofolate => 5-Methyltetrahydrofolate. 5-Methyltetrahydrofolate + NAD+ <=> 5,10-Methylenetetrahydrofolate + NADH + H+ (R07168, EC 1.5.1.54). Catalysed by methylenetetrahydrofolate reductase (NADH): metF (J1C67_02405).

## Modules complete in this genome
  Phosphate acetyltransferase-acetate kinase pathway, acetyl-CoA => acetate (M00579)
